Isopentenyl diphosphate biosynthesis via DXP pathway in Marinobacter confluentis

Class: Isoprenoid biosynthesis. Proteins placed by automatic annotation (unreviewed entries).

Sub-pathway: isopentenyl diphosphate from 1-deoxy-D-xylulose 5-phosphate
Step 1 of 6: 1-deoxy-D-xylulose-5-phosphate reductoisomerase (EC 1.1.1.267). Genes: dxr (E5Q11_05815, A0A4Z1C3A6)
  2-C-methyl-D-erythritol 4-phosphate + NADP(+) = 1-deoxy-D-xylulose 5-phosphate + NADPH + H(+) [RHEA:13717]
Step 2 of 6: 2-C-methyl-D-erythritol 4-phosphate cytidylyltransferase (EC 2.7.7.60). Genes: ispD (E5Q11_05475, A0A4Z1CJP7)
  2-C-methyl-D-erythritol 4-phosphate + CTP + H(+) = 4-CDP-2-C-methyl-D-erythritol + diphosphate [RHEA:13429]
Step 3 of 6: 4-(cytidine 5'-diphospho)-2-C-methyl-D-erythritol kinase (EC 2.7.1.148). Genes: ispE (E5Q11_00045, A0A4Z1CAU9)
  4-CDP-2-C-methyl-D-erythritol + ATP = 4-CDP-2-C-methyl-D-erythritol 2-phosphate + ADP + H(+) [RHEA:18437]
Step 4 of 6: 2-C-methyl-D-erythritol 2,4-cyclodiphosphate synthase (EC 4.6.1.12). Genes: ispF (E5Q11_05470, A0A4Z1C5Z7)
  4-CDP-2-C-methyl-D-erythritol 2-phosphate = 2-C-methyl-D-erythritol 2,4-cyclic diphosphate + CMP [RHEA:23864]
Step 5 of 6: (E)-4-hydroxy-3-methylbut-2-enyl-diphosphate synthase (flavodoxin) (EC 1.17.7.3). Genes: ispG (E5Q11_04515, A0A4Z1CJI6)
  (2E)-4-hydroxy-3-methylbut-2-enyl diphosphate + oxidized [flavodoxin] + H2O + 2 H(+) = 2-C-methyl-D-erythritol 2,4-cyclic diphosphate + reduced [flavodoxin] [RHEA:43604]
Step 6 of 6: 4-hydroxy-3-methylbut-2-enyl diphosphate reductase (EC 1.17.7.4). Genes: ispH (E5Q11_14865, A0A4Z1BYF3)
  dimethylallyl diphosphate + 2 oxidized [2Fe-2S]-[ferredoxin] + H2O = (2E)-4-hydroxy-3-methylbut-2-enyl diphosphate + 2 reduced [2Fe-2S]-[ferredoxin] + 2 H(+) [RHEA:24825]
  isopentenyl diphosphate + 2 oxidized [2Fe-2S]-[ferredoxin] + H2O = (2E)-4-hydroxy-3-methylbut-2-enyl diphosphate + 2 reduced [2Fe-2S]-[ferredoxin] + 2 H(+) [RHEA:24488]
